7,8-dihydroneopterin triphosphate biosynthesis in Arsenicicoccus cauae

Class: Cofactor biosynthesis. Proteins placed by automatic annotation (unreviewed entries).

Sub-pathway: 7,8-dihydroneopterin triphosphate from GTP
Step 1 of 1: GTP cyclohydrolase I (EC 3.5.4.16). Genes: folE (GGG17_14715, A0A6I3IY38)
  GTP + H2O = 7,8-dihydroneopterin 3'-triphosphate + formate + H(+) [RHEA:17473]
